Clusters of the STRING functional association network
Organism: Streptomyces griseus

Mixed, incl. Roadblock/LAMTOR2 domain, and Nitrate and nitrite sensing: GCA_001715295_00895, GCA_001715295_00896, GCA_001715295_00897, GCA_001715295_00898, GCA_001715295_01506, GCA_001715295_01507, BF14_007870, GCA_001715295_01509, GCA_001715295_01510, GCA_001715295_01511, GCA_001715295_04409, GCA_001715295_04410, GCA_001715295_04411, GCA_001715295_04412
Mixed, incl. Histidine phosphotransfer kinase activity, and Protein of unknown function DUF742: GCA_001715295_00895, GCA_001715295_00896, GCA_001715295_00897, GCA_001715295_00898, GCA_001715295_01506, GCA_001715295_01507, BF14_007870
Mixed, incl. GPN-loop GTPase, and Cytochrome P450, conserved site: GCA_001715295_00778, rarB, rarC, rarD, rarE
Mixed, incl. Protein phosphatase 2C, and Enzyme inhibitor activity: GCA_001715295_01799, GCA_001715295_01800, GCA_001715295_01801, GCA_001715295_01802, GCA_001715295_01803
Mixed, incl. GPN-loop GTPase, and Protein of unknown function DUF742: GCA_001715295_02462, GCA_001715295_02463, GCA_001715295_02464, GCA_001715295_02465, GCA_001715295_02466
Mixed, incl. Histidine phosphotransfer kinase activity, and Conserved hypothetical ATP binding protein: GCA_001715295_00068, GCA_001715295_00069, GCA_001715295_00070, GCA_001715295_00071, GCA_001715295_00072
Mixed, incl. Histidine phosphotransfer kinase activity, and Conserved hypothetical ATP binding protein: GCA_001715295_00232, GCA_001715295_00233, GCA_001715295_00234, GCA_001715295_00235, GCA_001715295_00236
Mixed, incl. Domain of unknown function (DUF397), and Regulation of secretion: GCA_001715295_00551, GCA_001715295_00561, GCA_001715295_00784, GCA_001715295_00785, GCA_001715295_00786, GCA_001715295_00787, GCA_001715295_01253, GCA_001715295_01254, GCA_001715295_01255, GCA_001715295_01661, GCA_001715295_01662, GCA_001715295_01738, GCA_001715295_01739, afsR, GCA_001715295_02902, BF14_018675, GCA_001715295_03249, GCA_001715295_04159, GCA_001715295_04254, GCA_001715295_04255, GCA_001715295_05248, GCA_001715295_05261, GCA_001715295_05744, GCA_001715295_05801
Mixed, incl. Domain of unknown function (DUF397), and Regulation of secretion: GCA_001715295_00561, GCA_001715295_01253, GCA_001715295_01254, GCA_001715295_01255, GCA_001715295_01661, GCA_001715295_01662, GCA_001715295_01738, GCA_001715295_01739, BF14_018675, GCA_001715295_03249, GCA_001715295_04159, GCA_001715295_04254, GCA_001715295_04255, GCA_001715295_05248, GCA_001715295_05261, GCA_001715295_05744
Mixed, incl. Regulation of secretion, and S-adenosyl methyltransferase: GCA_001715295_01253, GCA_001715295_01254, GCA_001715295_01255, BF14_018675, GCA_001715295_05248, GCA_001715295_05261, GCA_001715295_05744
Domain of unknown function (DUF397), and Helix-turn-helix XRE-family like proteins: GCA_001715295_01661, GCA_001715295_01662, GCA_001715295_01738, GCA_001715295_01739, GCA_001715295_04159
Mixed, incl. Domain of unknown function DUF5753, and Domain of unknown function DUF397: GCA_001715295_00784, GCA_001715295_00785, GCA_001715295_00786, GCA_001715295_00787, GCA_001715295_05801
Mixed, incl. Sodium/solute symporter, and Domain of unknown function DUF5753: GCA_001715295_05836, GCA_001715295_05837, GCA_001715295_05839, GCA_001715295_05840, sglT_2
Domain of unknown function (DUF397), and Helix-turn-helix XRE-family like proteins: GCA_001715295_00517, GCA_001715295_00518, GCA_001715295_00656, GCA_001715295_00657, GCA_001715295_00658, GCA_001715295_00659
Mixed, incl. Helix-turn-helix domain, and Endodeoxyribonuclease activity: GCA_001715295_00461, GCA_001715295_00932, GCA_001715295_00933, GCA_001715295_00934, GCA_001715295_00935, GCA_001715295_00937, GCA_001715295_00947, GCA_001715295_00949, GCA_001715295_02295, GCA_001715295_03754, GCA_001715295_03755, GCA_001715295_05468, GCA_001715295_05469, GCA_001715295_05483, GCA_001715295_05484
Mixed, incl. Chaplin domain, and Helix-turn-helix domain: GCA_001715295_00461, GCA_001715295_00947, GCA_001715295_00949, GCA_001715295_02295, GCA_001715295_05483, GCA_001715295_05484
Mixed, incl. aspartyl-tRNA aminoacylation, and Glutamate synthase activity: GCA_001715295_00932, GCA_001715295_00933, GCA_001715295_00934, GCA_001715295_00935, GCA_001715295_00937
Mixed, incl. PDZ domain 6, and ABC3 transporter permease protein domain: smpB, GCA_001715295_04358, ftsX, ftsE, GCA_001715295_04361, GCA_001715295_04362
Protein of unknown function (DUF402), and Domain of unknown function (DUF397): GCA_001715295_02649, GCA_001715295_02650, GCA_001715295_02651, GCA_001715295_02652, GCA_001715295_02653
Mostly uncharacterized, incl. Helix_turn_helix, Arsenical Resistance Operon Repressor, and ABC-2 family transporter protein: GCA_001715295_00006, yyaP_1, GCA_001715295_00760, GCA_001715295_01197, GCA_001715295_01198, GCA_001715295_01199, GCA_001715295_01320, GCA_001715295_01491, tam_3, GCA_001715295_01836, GCA_001715295_01837, sodN, corA_1, GCA_001715295_01939, mdtH_2, GCA_001715295_02817, drrA_11, GCA_001715295_02819, drrA_12, kduD, limB_1, yidA_2, GCA_001715295_02963, GCA_001715295_02964, GCA_001715295_03058, GCA_001715295_03277, GCA_001715295_03713, GCA_001715295_03964, gpmA_2, GCA_001715295_04201, GCA_001715295_04202, GCA_001715295_04203, GCA_001715295_04204, GCA_001715295_04205, GCA_001715295_04801, GCA_001715295_05033, GCA_001715295_05034, GCA_001715295_05705, GCA_001715295_05707
Mostly uncharacterized, incl. ABC-2 family transporter protein, and Cof family: GCA_001715295_01491, tam_3, GCA_001715295_01836, GCA_001715295_01837, sodN, corA_1, GCA_001715295_01939, mdtH_2, GCA_001715295_02817, drrA_11, GCA_001715295_02819, drrA_12, kduD, limB_1, yidA_2, GCA_001715295_03277, GCA_001715295_03713, gpmA_2, GCA_001715295_04201, GCA_001715295_04202, GCA_001715295_04203, GCA_001715295_04204, GCA_001715295_04205, GCA_001715295_05705, GCA_001715295_05707
Mostly uncharacterized, incl. ABC-2 family transporter protein, and Cof family: GCA_001715295_01491, tam_3, GCA_001715295_01836, corA_1, GCA_001715295_01939, mdtH_2, GCA_001715295_02817, drrA_11, GCA_001715295_02819, drrA_12, kduD, limB_1, yidA_2, GCA_001715295_03277, gpmA_2, GCA_001715295_04201, GCA_001715295_04202, GCA_001715295_04203, GCA_001715295_04204, GCA_001715295_04205
Mixed, incl. ABC-2 family transporter protein, and Cof family: GCA_001715295_01491, corA_1, GCA_001715295_01939, mdtH_2, GCA_001715295_02817, drrA_11, GCA_001715295_02819, drrA_12, kduD, limB_1, yidA_2, GCA_001715295_03277
ABC-2 family transporter protein, and Short-chain dehydrogenase/reductase, conserved site: GCA_001715295_02817, drrA_11, GCA_001715295_02819, drrA_12, kduD
Mixed, incl. CorA, cytoplasmic domain, and Phospholactate guanylyltransferase activity: GCA_001715295_01491, corA_1, GCA_001715295_01939, mdtH_2, GCA_001715295_03277
Mixed, incl. Acid phosphatase activity, and AAA domain: gpmA_2, GCA_001715295_04201, GCA_001715295_04202, GCA_001715295_04203, GCA_001715295_04204, GCA_001715295_04205
Mixed, incl. Peptidase S26, and Superoxide dismutase activity: GCA_001715295_01837, sodN, GCA_001715295_03713, GCA_001715295_05705, GCA_001715295_05707
Mixed, incl. Helix_turn_helix, Arsenical Resistance Operon Repressor, and Pentapeptide repeat: GCA_001715295_00006, yyaP_1, GCA_001715295_00760, GCA_001715295_01197, GCA_001715295_01198, GCA_001715295_01199, GCA_001715295_01320, GCA_001715295_02963, GCA_001715295_02964, GCA_001715295_03058, GCA_001715295_03964, GCA_001715295_04801, GCA_001715295_05033, GCA_001715295_05034
Pentapeptide repeat, and Helix_turn_helix, Arsenical Resistance Operon Repressor: GCA_001715295_00006, GCA_001715295_00760, GCA_001715295_03058, GCA_001715295_03964, GCA_001715295_04801
Mixed, incl. Homoserine kinase activity, and Pyridoxamine 5-phosphate oxidase: GCA_001715295_01197, GCA_001715295_01198, GCA_001715295_01199, GCA_001715295_02963, GCA_001715295_02964
Mixed, incl. Kynurenine metabolic process, and Furfural degradation: GCA_001715295_00924, GCA_001715295_03088, GCA_001715295_03090, speE, GCA_001715295_03092, GCA_001715295_03093, malY, stp_6, GCA_001715295_03098, kynA, kynU, GCA_001715295_03101
Mixed, incl. Furfural degradation, and Spermidine synthase activity: GCA_001715295_00924, GCA_001715295_03088, GCA_001715295_03090, speE, GCA_001715295_03092, GCA_001715295_03093
Mixed, incl. Tryptophan catabolic process, and Prolyl oligopeptidase family: malY, stp_6, GCA_001715295_03098, kynA, kynU, GCA_001715295_03101
Mostly uncharacterized, incl. Alpha/beta hydrolase, and NYN domain: GCA_001715295_00363, GCA_001715295_00364, GCA_001715295_00365, GCA_001715295_00366, GCA_001715295_00367, GCA_001715295_01931, GCA_001715295_01932, qacA_8, GCA_001715295_03891, GCA_001715295_03892, GCA_001715295_03893, GCA_001715295_03896, GCA_001715295_03897, GCA_001715295_04565, GCA_001715295_04566, GCA_001715295_04567, GCA_001715295_04568, afsK_2, adh, lvr_2, GCA_001715295_05094, GCA_001715295_05095, tap_1, GCA_001715295_05525
Mostly uncharacterized, incl. NYN domain, and aminoacyl-tRNA hydrolase activity: GCA_001715295_00363, GCA_001715295_00364, GCA_001715295_00365, GCA_001715295_00366, GCA_001715295_00367, GCA_001715295_01931, GCA_001715295_01932, GCA_001715295_04565, GCA_001715295_04566, GCA_001715295_04567, GCA_001715295_04568, afsK_2, tap_1, GCA_001715295_05525
Mixed, incl. aminoacyl-tRNA hydrolase activity, and Mitochondrial biogenesis AIM24: GCA_001715295_00363, GCA_001715295_00364, GCA_001715295_00365, GCA_001715295_00366, GCA_001715295_00367
Mixed, incl. Protein kinase, ATP binding site, and Phosphotransferase enzyme family: GCA_001715295_04565, GCA_001715295_04566, GCA_001715295_04567, GCA_001715295_04568, afsK_2
Mixed, incl. Alpha/beta hydrolase, and Short C-terminal domain: qacA_8, GCA_001715295_03891, GCA_001715295_03892, GCA_001715295_03893, GCA_001715295_03896, GCA_001715295_03897
Mixed, incl. aminoacyl-tRNA hydrolase activity, and OBG-type guanine nucleotide-binding (G) domain: engD, GCA_001715295_05754, glmU, prs_2, pth, GCA_001715295_05760
Protein serine/threonine phosphatase activity, and Anti-sigma factor antagonist activity: rsbU_6, luxQ, GCA_001715295_00248, GCA_001715295_00278, GCA_001715295_00307, GCA_001715295_00474, GCA_001715295_00543, GCA_001715295_00603, GCA_001715295_00723, GCA_001715295_01430, GCA_001715295_01431, GCA_001715295_01432, GCA_001715295_01433, rsbS, GCA_001715295_01435, gmr_1, GCA_001715295_01640, GCA_001715295_01648, rsbV_6, GCA_001715295_01737, GCA_001715295_01984, GCA_001715295_01985, GCA_001715295_02429, rsbV_3, GCA_001715295_02446, yeaP, GCA_001715295_02593, GCA_001715295_02648, GCA_001715295_02674, GCA_001715295_02769, GCA_001715295_02799, GCA_001715295_02803, GCA_001715295_02984, GCA_001715295_03248, GCA_001715295_03931, gmr_2, GCA_001715295_04256, GCA_001715295_04259, GCA_001715295_04785, GCA_001715295_04943, GCA_001715295_05026, GCA_001715295_05118, GCA_001715295_05149, GCA_001715295_05204, GCA_001715295_05207, GCA_001715295_05249, GCA_001715295_05361, GCA_001715295_05485, GCA_001715295_05534, GCA_001715295_05690, rsbV_2, sigB_1, GCA_001715295_05743, GCA_001715295_05838, GCA_001715295_05876, GCA_001715295_05878
